A KEGG organism pathway
Organism: Mycobacterium hainanense (Prokaryotes > Bacteria > Actinomycetota > Mycobacterium)
Derived from the reference map by orthology, which does not show that the pathway is active here.
Only part of this genome's gene assignments is listed here.

Genes:
prcA (ACEL92_11900): proteasome alpha subunit [K03432; EC 3.4.25.1]
prcB (ACEL92_11895): proteasome beta subunit [K03433; EC 3.4.25.1]

This pathway is Proteasome - Mycobacterium hainanense.
KEGG pathway mhaf03050
Class: Genetic Information Processing > Folding, sorting and degradation
